Organism: Ceratophyllum demersum
Source: MapMan bin assignment (PLAZA 5.0)

Genes assigned to this bin (5):
CDE02G1498, CDE02G3464, CDE05G0584, CDE08G0195, CDE09G1010

MapMan bin: Coenzyme metabolism > S-adenosyl methionine (SAM) cycle > S-adenosyl methionine synthetase
Identifier: 7.3.1
Parent bin: Coenzyme metabolism > S-adenosyl methionine (SAM) cycle
